Phosphatidylcholine biosynthesis in Saccharomyces cerevisiae RM11-1a

Class: Phospholipid metabolism. Proteins placed by automatic annotation (unreviewed entries).

Member: phosphatidyl-N-methylethanolamine N-methyltransferase (EC 2.1.1.71). Genes: SCRG_03724 (B3LQF9)
  a 1,2-diacyl-sn-glycero-3-phospho-N-methylethanolamine + S-adenosyl-L-methionine = a 1,2-diacyl-sn-glycero-3-phospho-N,N-dimethylethanolamine + S-adenosyl-L-homocysteine + H(+) [RHEA:32735]
  a 1,2-diacyl-sn-glycero-3-phospho-N,N-dimethylethanolamine + S-adenosyl-L-methionine = a 1,2-diacyl-sn-glycero-3-phosphocholine + S-adenosyl-L-homocysteine + H(+) [RHEA:32739]
